Organism: Methanohalophilus euhalobius. Proteins placed by automatic annotation (unreviewed entries).

Sub-pathway: IMP from hypoxanthine
Step 1 of 1: hypoxanthine phosphoribosyltransferase (EC 2.4.2.8). Genes: hpt (SAMN06295989_10360, A0A285F4P2)
  IMP + diphosphate = hypoxanthine + 5-phospho-alpha-D-ribose 1-diphosphate [RHEA:17973]
  GMP + diphosphate = guanine + 5-phospho-alpha-D-ribose 1-diphosphate [RHEA:25424]

Pathway: IMP biosynthesis via salvage pathway (purine metabolism) in Methanohalophilus euhalobius.
